A KEGG organism pathway
Organism: Gibbsiella quercinecans (Prokaryotes > Bacteria > Enterobacteria > Gibbsiella)
The steps and any description are KEGG's general ones. This genome's genes are matched to them by orthology.

Reactions
  3-Oxo-OPC8-CoA => OPC6-CoA. OPC6-CoA + Acetyl-CoA <=> CoA + 3-Oxo-OPC8-CoA (R07891, EC 2.3.1.16). Catalysed by acetyl-CoA acyltransferase: fadA (AWC35_10230), AWC35_17965, AWC35_19460.
  3-Oxo-OPC6-CoA => OPC4-CoA. OPC4-CoA + Acetyl-CoA <=> CoA + 3-Oxo-OPC6-CoA (R07895, EC 2.3.1.16). Catalysed by acetyl-CoA acyltransferase: fadA, AWC35_17965, AWC35_19460.
  3-Oxo-OPC4-CoA => (+)-7-Isojasmonic acid CoA. (+)-7-Isojasmonic acid CoA + Acetyl-CoA <=> CoA + 3-Oxo-OPC4-CoA (R07899, EC 2.3.1.16). Catalysed by acetyl-CoA acyltransferase: fadA, AWC35_17965, AWC35_19460.
  Phosphatidylcholine => (9Z,12Z,15Z)-Octadecatrienoic acid. Phosphatidylcholine + H2O <=> 1-Acyl-sn-glycero-3-phosphocholine + (9Z,12Z,15Z)-Octadecatrienoic acid (R07859, EC 3.1.1.4). Catalysed by phospholipase A1/A2: AWC35_10620.
  Phosphatidylcholine => (9Z,12Z,15Z)-Octadecatrienoic acid. Phosphatidylcholine + H2O <=> 2-Acyl-sn-glycero-3-phosphocholine + (9Z,12Z,15Z)-Octadecatrienoic acid (R07860, EC 3.1.1.32). Catalysed by phospholipase A1/A2: AWC35_10620.

The pathway described above: alpha-Linolenic acid metabolism - Gibbsiella quercinecans
KEGG pathway gqu00592
Class: Metabolism > Lipid metabolism
